One subsystem of AGORA2 Proteus vulgaris CSUR P1868, a genome-scale metabolic model of Proteus vulgaris CSUR P1868, version 2.01: 9 reactions and 10 genes.
Reactions are grouped by the subsystem they have in other AGORA2 strains.

1. 1-pyrroline-5-carboxylate dehydrogenase, EC 1.5.1.12
   1-Pyrroline-5-carboxylate + 2 H2O + NAD+ → L-glutamate + H+ + NADH  (cytoplasm)
   Genes: Proteus_vulgaris_CSUR_P1868__.RAST.CDS.668

2. Glutamine Synthetase, EC 6.3.1.2
   ATP + L-glutamate + Ammonium → ADP + L-glutamine + H+ + phosphate  (cytoplasm)
   Genes: Proteus_vulgaris_CSUR_P1868__.RAST.CDS.1101

3. glutaminase, EC 1.4.1.13, 1.4.7.1, 3.5.1.2, 3.5.1.38, 4.3.3.6, 6.3.4.2, 6.3.5.2, 6.3.5.4, 6.3.5.5
   L-glutamine + H2O → L-glutamate + Ammonium  (cytoplasm)
   Genes: Proteus_vulgaris_CSUR_P1868__.RAST.CDS.3946 or Proteus_vulgaris_CSUR_P1868__.RAST.CDS.945

4. Glutamate Decarboxylase, EC 4.1.1.15
   L-glutamate + H+ → 4-Aminobutanoate + CO2  (cytoplasm)
   Genes: Proteus_vulgaris_CSUR_P1868__.RAST.CDS.1293

5. glutamate dehydrogenase (NADP), EC 1.4.1.4
   L-glutamate + H2O + NADP+ ⇌ 2-Oxoglutarate + H+ + NADPH + Ammonium  (cytoplasm)
   Genes: Proteus_vulgaris_CSUR_P1868__.RAST.CDS.1227

6. D-alanine transaminase, EC 2.6.1.21
   2-Oxoglutarate + D-alanine ⇌ D-Glutamate + Pyruvate  (cytoplasm)
   Genes: Proteus_vulgaris_CSUR_P1868__.RAST.CDS.765

7. glutamate racemase, EC 5.1.1.3
   D-Glutamate ⇌ L-glutamate  (cytoplasm)
   Genes: Proteus_vulgaris_CSUR_P1868__.RAST.CDS.3232

8. L-Glutamate:NADP+ oxidoreductase (transaminating), EC 1.4.1.13
   2 L-glutamate + NADP+ ⇌ 2-Oxoglutarate + L-glutamine + H+ + NADPH  (cytoplasm)
   Genes: Proteus_vulgaris_CSUR_P1868__.RAST.CDS.2230 and Proteus_vulgaris_CSUR_P1868__.RAST.CDS.2229

9. 1-pyrroline-5-carboxylate dehydrogenase, EC 1.5.1.12
   L-Glutamate 5-semialdehyde + H2O + NAD+ → L-glutamate + 2 H+ + NADH  (cytoplasm)
   Genes: Proteus_vulgaris_CSUR_P1868__.RAST.CDS.668

Subsystem: Glutamate metabolism